TCA cycle in Ornithinimicrobium pekingense DSM 21552
Subsystem of EMBL GEMs Ornithinimicrobium pekingense DSM 21552, a genome-scale metabolic model of Ornithinimicrobium pekingense DSM 21552. It holds 4 reactions and 3 genes.
The model file names no subsystems; reactions are grouped by the subsystem or pathway that their identifiers have in BiGG, VMH, KEGG or MetaCyc, so a group may be only a fragment of its pathway.

1. 2-oxoglutarate synthase (rev), EC 1.2.7.3
   2-Oxoglutarate + CoA + H+ + Oxidized ferredoxin -> CO2 + Succinyl-CoA + Reduced ferredoxin  (cytosol)

2. Pyruvate carboxylase, EC 6.4.1.1
   ATP + Bicarbonate + Pyruvate -> ADP + H+ + Oxaloacetate + Phosphate  (cytosol)
   Genes: WP_022920093.1 or WP_029202452.1

3. Pyruvate dehydrogenase (dihydrolipoamide dehydrogenase) reversible, EC 1.8.1.4
   NAD+ + Dihydrolipoamide -> H+ + NADH + Lipoamide  (cytosol)
   Genes: WP_022922062.1

4. Oxoglutarate dehydrogenase (lipoamide), EC 1.2.4.2
   2-Oxoglutarate + H+ + Lipoamide <-> CO2 + S Succinyldihydrolipoamide  (cytosol)